Pyrimidine catabolism in Geobacillus stearothermophilus ATCC 7953
Subsystem of AGORA2 Geobacillus stearothermophilus ATCC 7953, a genome-scale metabolic model of Geobacillus stearothermophilus ATCC 7953, version 2.01. It holds 9 reactions and 6 genes.
Reactions are grouped by the subsystem they have in other AGORA2 strains.

1. dCMP deaminase irreversible
   dCMP + Water + proton -> dUMP + Ammonium  (cytoplasm)
   Genes: g.241233.CDS.1489

2. dCTP aminohydrolase (dUMP-forming)
   dCTP + 2 Water -> dUMP + Ammonium + Diphosphate  (cytoplasm)
   Genes: g.241233.CDS.1032
   MetaNetX MNXR93919

3. Deoxycytidine Deaminase, EC 3.5.4.5
   Deoxycytidine + Water + proton -> Deoxyuridine + Ammonium  (cytoplasm)
   Genes: g.241233.CDS.1032 or g.241233.CDS.1941
   Rhea 13436; KEGG R02485; MetaNetX MNXR97207

4. DUTP Diphosphatase, EC 3.6.1.-, 3.6.1.23, 3.6.1.9
   dUTP + Water -> dUMP + proton + Diphosphate  (cytoplasm)
   Genes: g.241233.CDS.2306
   Rhea 10251; KEGG R02100; MetaNetX MNXR97822

5. 5, 6-Dihydrouracil:NAD+ Oxidoreductase, EC 1.3.1.1
   5,6-dihydrouracil + Nicotinamide adenine dinucleotide -> proton + Nicotinamide adenine dinucleotide - reduced + uracil  (cytoplasm)
   Genes: g.241233.CDS.389
   MetaNetX MNXR5810

6. Pyrimidine-Nucleoside Phosphorylase (Uracil), EC 2.4.2.2, 2.4.2.3
   hydrogenphosphate + Uridine <-> alpha-D-Ribose 1-phosphate + uracil  (cytoplasm)
   Genes: g.241233.CDS.1917
   Rhea 24391; KEGG R01876; MetaNetX MNXR103377

7. pyrimidine nucleoside phosphorylase cytosine, EC 2.4.2.2
   cytosine + alpha-D-Ribose 1-phosphate <-> Cytidine + hydrogenphosphate  (cytoplasm)
   Genes: g.241233.CDS.1917
   MetaNetX MNXR4547

8. Cytidine Deaminase, EC 3.5.4.5
   Cytidine + Water + proton -> Ammonium + Uridine  (cytoplasm)
   Genes: g.241233.CDS.1032 or g.241233.CDS.1941
   Rhea 16072; KEGG R01878; MetaNetX MNXR97039

9. 5, 6-Dihydrothymine:NAD+ Oxidoreductase, EC 1.3.1.1
   proton + Nicotinamide adenine dinucleotide - reduced + Thymine -> 5,6-dihydrothymine + Nicotinamide adenine dinucleotide  (cytoplasm)
   Genes: g.241233.CDS.389
   KEGG R01414; MetaNetX MNXR105323